L-valine biosynthesis in Brevibacillus gelatini

Class: Amino-acid biosynthesis. Proteins placed by automatic annotation (unreviewed entries).

Sub-pathway: L-valine from pyruvate
Step 1 of 4: acetolactate synthase (EC 2.2.1.6). Genes: ilvN (EDM57_11620, A0A3M8B0G3), ilvB (EDM57_11615, A0A3M8B0W2)
  2 pyruvate + H(+) = (2S)-2-acetolactate + CO2 [RHEA:25249]
Step 2 of 4: ketol-acid reductoisomerase (NADP(+)) (EC 1.1.1.86); ketol-acid reductoisomerase [NAD(P)(+)] (EC 1.1.1.383). Genes: ilvC (EDM57_11625, A0A3M8B0W5)
  (2R)-2,3-dihydroxy-3-methylbutanoate + NADP(+) = (2S)-2-acetolactate + NADPH + H(+) [RHEA:22068]
  (2R,3R)-2,3-dihydroxy-3-methylpentanoate + NADP(+) = (S)-2-ethyl-2-hydroxy-3-oxobutanoate + NADPH + H(+) [RHEA:13493]
Step 3 of 4: dihydroxy-acid dehydratase (EC 4.2.1.9). Genes: ilvD (EDM57_13600, A0A3M8AYU1)
  (2R,3R)-2,3-dihydroxy-3-methylpentanoate = (S)-3-methyl-2-oxopentanoate + H2O [RHEA:27694]
  (2R)-2,3-dihydroxy-3-methylbutanoate = 3-methyl-2-oxobutanoate + H2O [RHEA:24809]
Step 4 of 4: branched-chain-amino-acid transaminase (EC 2.6.1.42). Genes: EDM57_11475 (A0A3M8B0Z1)
  L-isoleucine + 2-oxoglutarate = (S)-3-methyl-2-oxopentanoate + L-glutamate [RHEA:24801]
  L-leucine + 2-oxoglutarate = 4-methyl-2-oxopentanoate + L-glutamate [RHEA:18321]
  L-valine + 2-oxoglutarate = 3-methyl-2-oxobutanoate + L-glutamate [RHEA:24813]
